# Chloroalkane and chloroalkene degradation - Pontibacillus sp. HMF3514
KEGG pathway pof00625
Organism: Pontibacillus sp. HMF3514 (Prokaryotes > Bacteria > Bacilli > Pontibacillus)
Derived from the reference map by orthology, which does not show that the pathway is active here.
Class: Metabolism > Xenobiotics biodegradation and metabolism

Reactions:
  Chloroacetaldehyde => Chloroacetic acid. Chloroacetaldehyde + NAD+ + H2O <=> Chloroacetic acid + NADH + H+ (R05286, EC 1.2.1.3). Catalysed by aldehyde dehydrogenase (NAD+): GS400_07430, GS400_11555.
  Chloroacetic acid => Glycolate. Chloroacetic acid + H2O <=> Glycolate + Hydrochloric acid (R05287, EC 3.8.1.2). Catalysed by 2-haloacid dehalogenase: GS400_07865.
  trans-3-Chloroallyl aldehyde => trans-3-Chloroacrylic acid. trans-3-Chloroallyl aldehyde + H2O <=> trans-3-Chloroacrylic acid + 2 H+ (R05237, EC 1.2.1.3). Catalysed by aldehyde dehydrogenase (NAD+): GS400_07430, GS400_11555.
  cis-3-Chloroallyl aldehyde => cis-3-Chloroacrylic acid. cis-3-Chloroallyl aldehyde + H2O <=> cis-3-Chloroacrylic acid + 2 H+ (R05238, EC 1.2.1.3). Catalysed by aldehyde dehydrogenase (NAD+): GS400_07430, GS400_11555.
